Aminobenzoate degradation - Corynebacterium casei
KEGG pathway ccg00627
Organism: Corynebacterium casei (Prokaryotes > Bacteria > Actinomycetota > Corynebacterium)
The steps and any description are KEGG's general ones. This genome's genes are matched to them by orthology.
Class: Metabolism > Xenobiotics biodegradation and metabolism

Reactions:
Benzoyl phosphate => Benzoate. Benzoyl phosphate + H2O <=> Benzoate + Orthophosphate (R01421, EC 3.6.1.7). Catalysed by acylphosphatase: CCASEI_05860.
Phenol => Catechol. Phenol + Oxygen + NADPH + H+ <=> Catechol + NADP+ + H2O (R00815, EC 1.14.13.7). Catalysed by phenol 2-monooxygenase (NADPH): CCASEI_13880.
Crotonoyl-CoA => (S)-3-Hydroxybutanoyl-CoA. (S)-3-Hydroxybutanoyl-CoA <=> Crotonoyl-CoA + H2O (R03026, EC 4.2.1.17). Catalysed by enoyl-CoA hydratase: CCASEI_04165.
Benzamide => Benzoate. Benzamide + H2O <=> Benzoate + Ammonia (R05590, EC 3.5.1.4). Catalysed by amidase: CCASEI_13415, CCASEI_13320.

Compounds on the reference map, across all species:
Catechol; Anthranilate; Phenol; 4-Hydroxybenzoate; Benzoate; 2,3-Dihydroxybenzoate; 3,4-Dihydroxybenzoate; Benzaldehyde; Aniline; p-Benzoquinone; Benzoyl-CoA; Hydroquinone; 4-Aminobenzoate; 3-Hydroxyanthranilate; 4-Hydroxybenzaldehyde; 4-Hydroxy-3-methoxy-benzaldehyde; 4-Nitrophenol; Crotonoyl-CoA; 1,2,3-Trihydroxybenzene; (S)-3-Hydroxybutanoyl-CoA; Gallate; o-Methoxyphenol; (R)-Mandelate; (S)-Mandelate; 2-Aminophenol; alpha-Oxo-benzeneacetic acid; Phloroglucinol; 2-Maleylacetate; 4-Nitrocatechol; Anthraniloyl-CoA; 4-Hydroxyaniline; Hydroxylaminobenzene; Phenolic phosphate; Benzene-1,2,4-triol; 4-Hydroxybenzoyl-CoA; (S)-4-Hydroxymandelate; 4-Nitrophenyl phosphate; 4-Hydroxyphenylglyoxylate; 2-Pyrone-4,6-dicarboxylate; 2-Aminomuconate semialdehyde; (1E)-4-Oxobut-1-ene-1,2,4-tricarboxylate; 4-Carboxy-2-hydroxymuconate semialdehyde; 2-Amino-5-oxocyclohex-1-enecarbonyl-CoA; 3-O-Methylgallate; Benzoyl phosphate; Vanillyl alcohol; 4-Aminobenzenesulfonate; Terephthalate; Parathion; Aminoparathion; Paraoxon; Diethylthiophosphoric acid; Diethylphosphoric acid; Vanillate; 4-Carboxy-4'-sulfoazobenzene; 4-Sulfocatechol; 3-Sulfomuconate; 4-Sulfolactone; Dihydrophloroglucinol; Nitrobenzene; Nitrosobenzene; 2-Hydroxy-1,4-benzoquinone; (R)-Mandelamide; 1,4-Cyclohexanedione; Benzonitrile; Benzamide; Syringic acid; 3-Nitrophenol; 3-Hydroxyaminophenol; Aminohydroquinone; Phenylboronic acid; o-Nitrobenzoate; o-Hydroxylaminobenzoate; Cyclopropanecarboxylate; Cyclopropanecarboxyl-CoA; 3-Hydroxy-5-oxohexanoate; 3-Hydroxy-5-oxohexanoyl-CoA; Thiobenzamide; Thiobenzamide S-oxide; Thiobenzamide S,S-dioxide; 5-Carboxyvanillic acid; 4-Carboxy-2-hydroxy-6-methoxy-6-oxohexa-2,4-dienoate; 5,5'-Dehydrodivanillate; 2,2',3-Trihydroxy-3'-methoxy-5,5'-dicarboxybiphenyl; 4-[2-(5-Carboxy-2-hydroxy-3-methoxyphenyl)-2-oxoethylidene]-2-hydroxy-2-pentenedioate; 4-Aminocatechol

Related pathways:
Chlorocyclohexane and chlorobenzene degradation; Benzoate degradation; Tryptophan metabolism
